L-isoleucine biosynthesis in Bifidobacterium biavatii DSM 23969

Class: Amino-acid biosynthesis. Proteins placed by automatic annotation (unreviewed entries).

Sub-pathway: L-isoleucine from 2-oxobutanoate
Step 1 of 4: acetolactate synthase (EC 2.2.1.6). Genes: BBIA_1234 (A0A086ZT50), BBIA_1236 (A0A086ZT51)
  2 pyruvate + H(+) = (2S)-2-acetolactate + CO2 [RHEA:25249]
Step 2 of 4: ketol-acid reductoisomerase (NADP(+)) (EC 1.1.1.86); ketol-acid reductoisomerase [NAD(P)(+)] (EC 1.1.1.383). Genes: ilvC (BBIA_0218, A0A086ZNI3), ilvC (BBIA_0219, A0A086ZNI4)
  (2R)-2,3-dihydroxy-3-methylbutanoate + NADP(+) = (2S)-2-acetolactate + NADPH + H(+) [RHEA:22068]
  (2R,3R)-2,3-dihydroxy-3-methylpentanoate + NADP(+) = (S)-2-ethyl-2-hydroxy-3-oxobutanoate + NADPH + H(+) [RHEA:13493]
Step 3 of 4: dihydroxy-acid dehydratase (EC 4.2.1.9). Genes: ilvD (BBIA_0381, A0A087A1Q0)
  (2R,3R)-2,3-dihydroxy-3-methylpentanoate = (S)-3-methyl-2-oxopentanoate + H2O [RHEA:27694]
  (2R)-2,3-dihydroxy-3-methylbutanoate = 3-methyl-2-oxobutanoate + H2O [RHEA:24809]
Step 4 of 4: branched-chain-amino-acid transaminase (EC 2.6.1.42). Genes: BBIA_2570 (A0A086ZC64)
  L-valine + 2-oxoglutarate = 3-methyl-2-oxobutanoate + L-glutamate [RHEA:24813]
  L-leucine + 2-oxoglutarate = 4-methyl-2-oxopentanoate + L-glutamate [RHEA:18321]
  L-isoleucine + 2-oxoglutarate = (S)-3-methyl-2-oxopentanoate + L-glutamate [RHEA:24801]
